Organism: Cellulomonas persica. Proteins placed by automatic annotation (unreviewed entries).

Sub-pathway: (S)-tetrahydrodipicolinate from L-aspartate
Step 1 of 4: aspartate kinase (EC 2.7.2.4). Genes: CPE01_21530 (A0A510UZB7)
  L-aspartate + ATP = 4-phospho-L-aspartate + ADP [RHEA:23776]
Step 2 of 4: aspartate-semialdehyde dehydrogenase (EC 1.2.1.11). Genes: asd (CPE01_21540, A0A510UY53)
  L-aspartate 4-semialdehyde + phosphate + NADP(+) = 4-phospho-L-aspartate + NADPH + H(+) [RHEA:24284]
Step 3 of 4: 4-hydroxy-tetrahydrodipicolinate synthase (EC 4.3.3.7). Genes: dapA (CPE01_25490, A0A510UWD1)
  L-aspartate 4-semialdehyde + pyruvate = (2S,4S)-4-hydroxy-2,3,4,5-tetrahydrodipicolinate + H2O + H(+) [RHEA:34171]
Step 4 of 4: 4-hydroxy-tetrahydrodipicolinate reductase (EC 1.17.1.8). Genes: dapB (CPE01_25400, A0A510UVU5)
  (S)-2,3,4,5-tetrahydrodipicolinate + NAD(+) + H2O = (2S,4S)-4-hydroxy-2,3,4,5-tetrahydrodipicolinate + NADH + H(+) [RHEA:35323]
  (S)-2,3,4,5-tetrahydrodipicolinate + NADP(+) + H2O = (2S,4S)-4-hydroxy-2,3,4,5-tetrahydrodipicolinate + NADPH + H(+) [RHEA:35331]

Sub-pathway: LL-2,6-diaminopimelate from (S)-tetrahydrodipicolinate (succinylase route)
Step 1 of 3: 2,3,4,5-tetrahydropyridine-2,6-dicarboxylate N-succinyltransferase (EC 2.3.1.117). Genes: dapD (CPE01_17330, A0A510UY37)
  (S)-2,3,4,5-tetrahydrodipicolinate + succinyl-CoA + H2O = (S)-2-succinylamino-6-oxoheptanedioate + CoA [RHEA:17325]

Sub-pathway: DL-2,6-diaminopimelate from LL-2,6-diaminopimelate
Step 1 of 1: diaminopimelate epimerase (EC 5.1.1.7). Genes: dapF (CPE01_25790, A0A510UWF9)
  (2S,6S)-2,6-diaminopimelate = meso-2,6-diaminopimelate [RHEA:15393]

Sub-pathway: L-lysine from DL-2,6-diaminopimelate
Step 1 of 1: diaminopimelate decarboxylase (EC 4.1.1.20). Genes: lysA (CPE01_16720, A0A510UTP9)
  meso-2,6-diaminopimelate + H(+) = L-lysine + CO2 [RHEA:15101]

Pathway: L-lysine biosynthesis via DAP pathway (amino-acid biosynthesis) in Cellulomonas persica.
